Organism: Thermococcus piezophilus. Proteins placed by automatic annotation (unreviewed entries).

Sub-pathway: N(1)-(5-phospho-D-ribosyl)glycinamide from 5-phospho-alpha-D-ribose 1-diphosphate
Step 1 of 2: amidophosphoribosyltransferase (EC 2.4.2.14). Genes: purF (A7C91_05430, A0A172WGV5)
  5-phospho-beta-D-ribosylamine + L-glutamate + diphosphate = 5-phospho-alpha-D-ribose 1-diphosphate + L-glutamine + H2O [RHEA:14905]
Step 2 of 2: phosphoribosylamine--glycine ligase (EC 6.3.4.13). Genes: purD (A7C91_05455, A0A172WGV4)
  5-phospho-beta-D-ribosylamine + glycine + ATP = N(1)-(5-phospho-beta-D-ribosyl)glycinamide + ADP + phosphate + H(+) [RHEA:17453]

Sub-pathway: N(2)-formyl-N(1)-(5-phospho-D-ribosyl)glycinamide from N(1)-(5-phospho-D-ribosyl)glycinamide (formate route)
Step 1 of 1: phosphoribosylglycinamide formyltransferase 2 (EC 6.3.1.21). Genes: purT (A7C91_05445, A0A172WH90)
  N(1)-(5-phospho-beta-D-ribosyl)glycinamide + formate + ATP = N(2)-formyl-N(1)-(5-phospho-beta-D-ribosyl)glycinamide + ADP + phosphate + H(+) [RHEA:24829]

Sub-pathway: 5-amino-1-(5-phospho-D-ribosyl)imidazole from N(2)-formyl-N(1)-(5-phospho-D-ribosyl)glycinamide
Step 1 of 2: phosphoribosylformylglycinamidine synthase (EC 6.3.5.3). Genes: purL (A7C91_05475, A0A172WGU7), purS (A7C91_05465, A0A172WH00)
  N(2)-formyl-N(1)-(5-phospho-beta-D-ribosyl)glycinamide + L-glutamine + ATP + H2O = 2-formamido-N(1)-(5-O-phospho-beta-D-ribosyl)acetamidine + L-glutamate + ADP + phosphate + H(+) [RHEA:17129]
Step 1 of 2: phosphoribosylformylglycinamidine synthase (EC 6.3.5.3); glutaminase (EC 3.5.1.2). Genes: purQ (A7C91_05470, A0A172WGX1)
  N(2)-formyl-N(1)-(5-phospho-beta-D-ribosyl)glycinamide + L-glutamine + ATP + H2O = 2-formamido-N(1)-(5-O-phospho-beta-D-ribosyl)acetamidine + L-glutamate + ADP + phosphate + H(+) [RHEA:17129]
  L-glutamine + H2O = L-glutamate + NH4(+) [RHEA:15889]
Step 2 of 2: phosphoribosylformylglycinamidine cyclo-ligase (EC 6.3.3.1). Genes: purM (A7C91_05440, A0A172WH78)
  2-formamido-N(1)-(5-O-phospho-beta-D-ribosyl)acetamidine + ATP = 5-amino-1-(5-phospho-beta-D-ribosyl)imidazole + ADP + phosphate + H(+) [RHEA:23032]

Sub-pathway: 5-amino-1-(5-phospho-D-ribosyl)imidazole-4-carboxylate from 5-amino-1-(5-phospho-D-ribosyl)imidazole (N5-CAIR route)
Step 2 of 2: 5-(carboxyamino)imidazole ribonucleotide mutase (EC 5.4.99.18). Genes: purE (A7C91_05450, A0A172WGV8)
  5-carboxyamino-1-(5-phospho-D-ribosyl)imidazole + H(+) = 5-amino-1-(5-phospho-D-ribosyl)imidazole-4-carboxylate [RHEA:13193]

Sub-pathway: 5-amino-1-(5-phospho-D-ribosyl)imidazole-4-carboxamide from 5-amino-1-(5-phospho-D-ribosyl)imidazole-4-carboxylate
Step 1 of 2: phosphoribosylaminoimidazolesuccinocarboxamide synthase (EC 6.3.2.6). Genes: purC (A7C91_05435, A0A172WGV3), purC (A7C91_09080, A0A172WJ40)
  5-amino-1-(5-phospho-D-ribosyl)imidazole-4-carboxylate + L-aspartate + ATP = (2S)-2-[5-amino-1-(5-phospho-beta-D-ribosyl)imidazole-4-carboxamido]succinate + ADP + phosphate + 2 H(+) [RHEA:22628]
Step 2 of 2: adenylosuccinate lyase (EC 4.3.2.2). Genes: A7C91_00205 (A0A172WEG0)
  N(6)-(1,2-dicarboxyethyl)-AMP = fumarate + AMP [RHEA:16853]
  (2S)-2-[5-amino-1-(5-phospho-beta-D-ribosyl)imidazole-4-carboxamido]succinate = 5-amino-1-(5-phospho-beta-D-ribosyl)imidazole-4-carboxamide + fumarate [RHEA:23920]

Sub-pathway: 5-formamido-1-(5-phospho-D-ribosyl)imidazole-4-carboxamide from 5-amino-1-(5-phospho-D-ribosyl)imidazole-4-carboxamide (formate route)
Step 1 of 1: formate--phosphoribosylaminoimidazolecarboxamide ligase (EC 6.3.4.23). Genes: purP (A7C91_05480, A0A172WGW4)
  5-amino-1-(5-phospho-beta-D-ribosyl)imidazole-4-carboxamide + formate + ATP = 5-formamido-1-(5-phospho-D-ribosyl)imidazole-4-carboxamide + ADP + phosphate [RHEA:24836]

Sub-pathway: IMP from 5-formamido-1-(5-phospho-D-ribosyl)imidazole-4-carboxamide
Step 1 of 1: IMP cyclohydrolase (EC 3.5.4.10). Genes: purO (A7C91_09090, A0A172WIT1)
  IMP + H2O = 5-formamido-1-(5-phospho-D-ribosyl)imidazole-4-carboxamide [RHEA:18445]

Pathway: IMP biosynthesis via de novo pathway (purine metabolism) in Thermococcus piezophilus.
